Exchange and demand reactions in Dinoroseobacter shibae DFL 12 DSM 16493
Subsystem of EMBL GEMs Dinoroseobacter shibae DFL 12 DSM 16493, a genome-scale metabolic model of Dinoroseobacter shibae DFL 12 DSM 16493. It holds 157 reactions.

Boundary reactions, extracellular space, both ways: D-Glucose; H2O; 2',3'-Cyclic AMP; 2',3'-Cyclic CMP; 2',3'-Cyclic GMP; 2',3'-Cyclic UMP; H+; 2-Phosphoglycolate; L-Leucine; 3'-AMP; 3'-cmp; 3'-GMP; 3-Methylbutanoic acid; L-alanine-D-glutamate-meso-2,6-diaminoheptanedioate; 3'-UMP; 4-Hydroxybenzoate; L-Alanine; Chloride; L-alanine-D-glutamate-meso-2,6-diaminoheptanedioate-D-alanine; 5-Methylthio-D-ribose; Dextrin; Acetaldehyde; Acetate; Choline; Phosphate; Ammonium; Agmatine; D-Alanyl-D-alanine; L-Asparagine; D-Alanine; Glycine; L-Threonine; L-Arginine; Maltose; N-Acetyl-D-glucosamine(anhydrous)N-Acetylmuramic acid; D Arabinose; Fe3+; L-Lysine; Ornithine; L-Aspartate; Potassium; L-Proline; Methanol; R R 2 3 Butanediol; Butanesulfonate; Butanesulfonate; Butyrate (n-C4:0); Benzoate; Calcium; Choline sulfate; Magnesium; Mn2+; Co2+; Zinc; Succinate; Formate; Oxalate; CO2; Cu2+; Cu+; O2; L-Glutamate; Diacetyl; Decanoate (n-C10:0); 2-Dehydro-3-deoxy-D-gluconate; Dihydroxyacetone; D-Serine; 1-deoxy-D-xylulose; Ethanolamine; Ethanesulfonate; Ethanesulfonate; Ethanol; H2; Fe2+; Enterochelin; Fe-enterobactin; Formamide; D-Fructose; L-Fucose; Sn-Glycero-3-phosphocholine; Sn-Glycero-3-phospho-1-inositol; Glycerophosphoserine; D-Galactonate; D-Galactarate; Reduced glutathione; D-Gluconate; D-Glucuronate; Glycerol 3-phosphate; Glycine betaine; Glycerol 2-phosphate; Glycerol; Oxidized glutathione; Hydrogen peroxide; Guanine; Hydrogen sulfide; Hexanesulfonate; 4-Hydroxyphenylacetate; Hypoxanthine; Taurine; L-Isoleucine; Myo-Inositol; Isethionic acid; Isethionate; KDO(2)-lipid IV(A); Lactose; D-Malate; Maltoheptaose; Two linked disacharide pentapeptide murein units (uncrosslinked, middle of chain); Two disacharide linked murein units, pentapeptide crosslinked tetrapeptide (A2pm->D-ala) (middle of chain); Two disacharide linked murein units, pentapeptide corsslinked tripeptide (A2pm->A2pm) (middle of chain); Three linked disacharide pentapeptide murein units (uncrosslinked, middle of chain); Three disacharide linked murein units (pentapeptide crosslinked tetrapeptide (A2pm->D-ala) tetrapeptide corsslinked tetrapeptide (A2pm->D-ala)) (middle of chain); Melibiose; L-Methionine; Molybdate; Undecaprenyl-diphospho-N-acetylmuramoyl-(N-acetylglucosamine)-L-ala-D-glu-meso-2,6-diaminopimeloyl-D-ala-D-ala; Undecaprenyl diphosphate; Methanesulfonate; NMN; Nitrite; Nitrate; Uridine; Undecaprenyl diphosphate galactose-rhamnose-mannose-abequose-acetyl; Octanoate (n-C8:0); Phenylacetic acid; Phthiocerol dimycocerosate A (Mtb); Propionate (n-C3:0); L-Prolinylglycine; Putrescine; Pyridoxine; Pyruvate; Sulfate; L-Valine; Ribitol; Spermidine; D-Ribose; L-Rhamnose; Salmochelin-S4-Fe-III; Salmochelin-S4; D-Sorbitol; Sulfite; Sucrose; Sulfoacetate; Sulfoacetate; L-tartrate; Toluene; Trehalose; Thiosulfate; Undecaprenyl phosphate; Xanthine.

Boundary reactions, extracellular space, both ways: D-Xylose.

Boundary reactions, cytosol, leaves the system: 2-Octaprenyl-6-hydroxyphenol; 4-Hydroxy-benzyl alcohol; 5'-deoxyribose; Bis-molybdopterin guanine dinucleotide; Heme O; Siroheme.